Ectoine biosynthesis in Corynebacterium yudongzhengii

Class: Amine and polyamine biosynthesis. Proteins placed by automatic annotation (unreviewed entries).

Sub-pathway: L-ectoine from L-aspartate 4-semialdehyde
Step 3 of 3: ectoine synthase (EC 4.2.1.108). Genes: DF222_03240 (A0A2U1T7Z0)
  (2S)-4-acetamido-2-aminobutanoate = L-ectoine + H2O [RHEA:17281]
